Organism: Lactuca sativa
Source: MapMan bin assignment (PLAZA 5.0)

Component (3):
Lsat_1_v5_gn_8_16180, Lsat_1_v5_gn_2_116621, Lsat_1_v5_gn_9_65361

Component (4):
Lsat_1_v5_gn_1_57321, Lsat_1_v5_gn_3_53341, Lsat_1_v5_gn_4_171261, Lsat_1_v5_gn_6_35261

MapMan bin: Protein homeostasis > ubiquitin-proteasome system > ubiquitin-fold protein conjugation > ubiquitin conjugation (ubiquitylation) > polyubiquitination > Ubc13-Uev1 conjugating E2 complex
Identifier: 19.2.2.1.5.1
Parent bin: Protein homeostasis > ubiquitin-proteasome system > ubiquitin-fold protein conjugation > ubiquitin conjugation (ubiquitylation) > polyubiquitination
Child terms with annotated genes: Protein homeostasis > ubiquitin-proteasome system > ubiquitin-fold protein conjugation > ubiquitin conjugation (ubiquitylation) > polyubiquitination > Ubc13-Uev1 conjugating E2 complex > component Ubc13 (3); Protein homeostasis > ubiquitin-proteasome system > ubiquitin-fold protein conjugation > ubiquitin conjugation (ubiquitylation) > polyubiquitination > Ubc13-Uev1 conjugating E2 complex > component Uev1 (4)
